Tricarboxylic acid cycle in Altererythrobacter lutimaris

Class: Carbohydrate metabolism. Proteins placed by automatic annotation (unreviewed entries).

Sub-pathway: isocitrate from oxaloacetate
Step 1 of 2: citrate synthase (unknown stereospecificity) (EC 2.3.3.16); citrate (Si)-synthase (EC 2.3.3.1). Genes: HUO12_03555 (A0A850H858)
  oxaloacetate + acetyl-CoA + H2O = citrate + CoA + H(+) [RHEA:16845]
Step 2 of 2: aconitate hydratase (EC 4.2.1.3); 2-methylisocitrate dehydratase (EC 4.2.1.99). Genes: acnA (HUO12_12975, A0A850H930)
  citrate = D-threo-isocitrate [RHEA:10336]
  (2S,3R)-3-hydroxybutane-1,2,3-tricarboxylate = 2-methyl-cis-aconitate + H2O [RHEA:17941]

Sub-pathway: succinate from succinyl-CoA (ligase route)
Step 1 of 1: succinate--CoA ligase (ADP-forming) (EC 6.2.1.5); succinate--CoA ligase (GDP-forming) (EC 6.2.1.4). Genes: sucD (HUO12_04335, A0A850HGV7)
  succinate + ATP + CoA = succinyl-CoA + ADP + phosphate [RHEA:17661]
  GTP + succinate + CoA = succinyl-CoA + GDP + phosphate [RHEA:22120]
Step 1 of 1: succinate--CoA ligase (ADP-forming) (EC 6.2.1.5); succinate--CoA ligase (GDP-forming) (EC 6.2.1.4); malate--CoA ligase (EC 6.2.1.9). Genes: sucC (HUO12_11215, A0A850HD22)
  succinate + ATP + CoA = succinyl-CoA + ADP + phosphate [RHEA:17661]
  GTP + succinate + CoA = succinyl-CoA + GDP + phosphate [RHEA:22120]
  (S)-malate + ATP + CoA = (S)-malyl-CoA + ADP + phosphate [RHEA:26193]

Sub-pathway: fumarate from succinate (eukaryal route)
Step 1 of 1: succinate dehydrogenase (EC 1.3.5.1). Genes: HUO12_03330 (A0A850H410), HUO12_03060 (A0A850HA87)
  a quinone + succinate = fumarate + a quinol [RHEA:40523]

Not placed at a step:
Other members. Genes: sdhD (HUO12_03055, A0A850H8L7)
